A KEGG organism pathway
Organism: Niallia circulans (Prokaryotes > Bacteria > Bacilli > Niallia)
Derived from the reference map by orthology, which does not show that the pathway is active here.

[Reactions]
* L-Tyrosine <=> 3-(4-Hydroxyphenyl)pyruvate. L-Tyrosine + 2-Oxoglutarate <=> 3-(4-Hydroxyphenyl)pyruvate + L-Glutamate (R00734, EC 2.6.1.1, 2.6.1.9). Catalysed by aspartate aminotransferase: C2I06_08110; histidinol-phosphate aminotransferase: C2I06_08230.
* Prephenate => 3-(4-Hydroxyphenyl)pyruvate. Prephenate + NAD+ <=> 3-(4-Hydroxyphenyl)pyruvate + CO2 + NADH + H+ (R01728, EC 1.3.1.12). Catalysed by prephenate dehydrogenase: C2I06_08225.

This pathway is Novobiocin biosynthesis - Niallia circulans.
KEGG pathway bcir00401
Class: Metabolism > Biosynthesis of other secondary metabolites
